# Zfp280d
Organism: Rattus norvegicus (translated from human by orthology)
Evidence: text mining, prediction, high-throughput screens or automatic expansion of pathway diagrams; not curated as such by hand
Identifier: A0A0G2JU78

Text-mined or predicted regulation:
- Transcription factors without a cited paper, each regulates transcription of Zfp280d: A0A8I5ZJF5, A0A8I5ZRK7, A0A8I6AE94, A6JDG0, A6KCI3, E2f5, Gtf2b, Irf2, Klf1, Kmt2a, Sox9, Tcf7, Tead2, Tfdp1, Zfx, Zhx2 [ReMap, DoRothEA confidence D]; A0A8I5ZMQ8, A6IHU9, Egr1, Ets1, Foxa1, Gata2, Gata3, Hnf4a, Runx1, Tal1, Tfap2c, Zfp263 [PAZAR, DoRothEA confidence D]; A6JL60, Zfp644 [ARACNe-GTEx, ReMap, DoRothEA confidence C]; Cebpb, Ep300, Jun, Jund, Myc, Smarcc1, Tbp, Usf2 [ENCODE-distal]; E2f6 [ENCODE-proximal]; Fos [ENCODE-distal, HOCOMOCO, PAZAR, DoRothEA confidence C]; Max [ENCODE-distal, ENCODE-proximal]